EMBL GEMs Roseicitreum antarcticum CGMCC 1 8894: Pentose phosphate pathway
Organism: Roseicitreum antarcticum CGMCC 1 8894
11 reactions and 11 genes.
The model file names no subsystems; reactions are grouped by the subsystem or pathway that their identifiers have in BiGG, VMH, KEGG or MetaCyc, so a group may be only a fragment of its pathway.

1. Glucose 6-phosphate dehydrogenase, EC 1.1.1.49
   D-Glucose 6-phosphate + Nicotinamide adenine dinucleotide phosphate <=> 6-phospho-D-glucono-1,5-lactone + H+ + Nicotinamide adenine dinucleotide phosphate - reduced  (cytosol)
   Genes: WP_092890751.1

2. 6-phosphogluconolactonase, EC 3.1.1.31
   6-phospho-D-glucono-1,5-lactone + H2O => 6-Phospho-D-gluconate + H+  (cytosol)
   Genes: WP_092890748.1

3. 6-phosphogluconate dehydratase, EC 4.2.1.12
   6-Phospho-D-gluconate => 2-Dehydro-3-deoxy-D-gluconate 6-phosphate + H2O  (cytosol)
   Genes: WP_092890960.1

4. 2-dehydro-3-deoxy-phosphogluconate aldolase, EC 4.1.2.55
   2-Dehydro-3-deoxy-D-gluconate 6-phosphate => Glyceraldehyde 3-phosphate + Pyruvate  (cytosol)
   Genes: WP_092889663.1

5. Transaldolase, EC 2.2.1.2
   Glyceraldehyde 3-phosphate + Sedoheptulose 7-phosphate <=> D-Erythrose 4-phosphate + D-Fructose 6-phosphate  (cytosol)
   Genes: WP_092890123.1

6. Transketolase, EC 2.2.1.1
   D-Erythrose 4-phosphate + D-Xylulose 5-phosphate <=> D-Fructose 6-phosphate + Glyceraldehyde 3-phosphate  (cytosol)
   Genes: WP_092892803.1 or (WP_092886360.1 and WP_092886362.1)

7. Transketolase, EC 2.2.1.1
   Alpha-D-Ribose 5-phosphate + D-Xylulose 5-phosphate <=> Glyceraldehyde 3-phosphate + Sedoheptulose 7-phosphate  (cytosol)
   Genes: WP_092892803.1 or (WP_092886360.1 and WP_092886362.1)

8. Glucose 6 phosphate isomerase, EC 5.3.1.9
   D-Glucose 6-phosphate <=> Beta D glucose 6 phosphate  (cytosol)
   Genes: WP_092891724.1

9. Beta-D-Glucose-6-phosphate NADP+ 1-oxoreductase, EC 1.1.1.49
   Nicotinamide adenine dinucleotide phosphate + Beta D glucose 6 phosphate => 6-phospho-D-glucono-1,5-lactone + H+ + Nicotinamide adenine dinucleotide phosphate - reduced  (cytosol)
   Genes: WP_092890751.1

10. Ribose-5-phosphate isomerase, EC 5.3.1.6
   Alpha-D-Ribose 5-phosphate <=> D-Ribulose 5-phosphate  (cytosol)
   Genes: WP_092885153.1

11. Ribulose 5-phosphate 3-epimerase, EC 5.1.3.1
   D-Ribulose 5-phosphate <=> D-Xylulose 5-phosphate  (cytosol)
   Genes: WP_092884369.1

Genes: WP_092889663.1, WP_092890960.1, WP_092890751.1, WP_092891724.1, WP_092890748.1, WP_092884369.1, WP_092885153.1, WP_092890123.1, WP_092892803.1, WP_092886360.1, WP_092886362.1